Spermidine biosynthesis in Pseudomonas corrugata

Class: Amine and polyamine biosynthesis. Proteins placed by automatic annotation (unreviewed entries).

Sub-pathway: spermidine from putrescine
Step 1 of 1: spermidine synthase (EC 2.5.1.16). Genes: speE (ALQ77_00975, A0A3M3EBS7)
  S-adenosyl 3-(methylsulfanyl)propylamine + putrescine = S-methyl-5'-thioadenosine + spermidine + H(+) [RHEA:12721]
